Protein export - Scleropages formosus (Asian bonytongue)
KEGG pathway sfm03060
Organism: Scleropages formosus (Asian bonytongue) (Eukaryotes > Animals > Fishes > other Teleostei)
Derived from the reference map by orthology, which does not show that the pathway is active here.
Class: Genetic Information Processing > Folding, sorting and degradation

## Genes
108926130: ATPase asna1-like [K01551; EC 7.3.2.7, 7.3.-.-]
get3 (108940143): ATPase ASNA1 [K01551; EC 7.3.2.7, 7.3.-.-]
srp14 (108919510): signal recognition particle subunit SRP14 [K03104]
srp19 (108938027): signal recognition particle subunit SRP19 [K03105]
srp54 (108923710): signal recognition particle subunit SRP54 [K03106; EC 3.6.5.4]
srp68 (108940195): signal recognition particle subunit SRP68 [K03107]
srp72 (108938789): signal recognition particle subunit SRP72 [K03108]
srp9 (108925179): signal recognition particle subunit SRP9 [K03109]
108930624: mitochondrial inner membrane protein OXA1L [K03217]
114911842: mitochondrial inner membrane protein OXA1L-like [K03217]
sec61g (108935440): protein transport protein Sec61 subunit gamma [K07342]
sec61b (108940605): protein transport protein Sec61 subunit beta [K09481]
108927206: endoplasmic reticulum chaperone BiP-like [K09490; EC 5.6.1.10]
108938559: endoplasmic reticulum chaperone BiP [K09490; EC 5.6.1.10]
114910680: endoplasmic reticulum chaperone BiP-like [K09490; EC 5.6.1.10]
sec63 (108921095): translocation protein SEC63 homolog isoform X1 [K09540]
immp1l (108941230): mitochondrial inner membrane protease subunit 1 isoform X1 [K09647; EC 3.4.21.-]
immp2l (108931516): mitochondrial inner membrane protease subunit 2 isoform X1 [K09648; EC 3.4.21.-]
108929843: protein transport protein Sec61 subunit alpha-like 1 [K10956]
sec61a1a (108936896): protein transport protein Sec61 subunit alpha-like 1 [K10956]
srprb (108932276): signal recognition particle receptor subunit beta [K12272]
sec62 (108935164): translocation protein SEC62 [K12275]
spcs1 (108923322): signal peptidase complex subunit 1 [K12946; EC 3.4.-.-]
spcs3 (108924420): signal peptidase complex subunit 3 [K12948; EC 3.4.-.-]
sec11a (108940975): signal peptidase complex catalytic subunit SEC11A [K13280; EC 3.4.21.89]
srpra (108932409): signal recognition particle receptor subunit alpha [K13431]
sgta (108930540): small glutamine-rich tetratricopeptide repeat-containing protein alpha [K16365]
108921751: tail-anchored protein insertion receptor WRB-like isoform X1 [K22384]
get1 (108932367): tail-anchored protein insertion receptor WRB-like [K22384]
get4 (108930269): Golgi to ER traffic protein 4 homolog [K23387]
ubl4a (108929481): ubiquitin-like protein 4A [K23388]
bag6 (108927427): large proline-rich protein BAG6-like isoform X1 [K23390]
bag6l (108935679): large proline-rich protein BAG6-like isoform X1 [K23390]
tmem208 (108926282): transmembrane protein 208 [K27164]
